Organism: Helicobacter magdeburgensis. Proteins placed by automatic annotation (unreviewed entries).

Sub-pathway: 3-deoxy-D-manno-octulosonate from D-ribulose 5-phosphate
Step 2 of 3: 3-deoxy-8-phosphooctulonate synthase (EC 2.5.1.55). Genes: kdsA (LS74_008830, A0A4U8SWW6)
  D-arabinose 5-phosphate + phosphoenolpyruvate + H2O = 3-deoxy-alpha-D-manno-2-octulosonate-8-phosphate + phosphate [RHEA:14053]

Pathway: 3-deoxy-D-manno-octulosonate biosynthesis (carbohydrate biosynthesis) in Helicobacter magdeburgensis.
